Purine nucleoside salvage in Pararhizobium mangrovi

Class: Purine metabolism. Proteins placed by automatic annotation (unreviewed entries).

Other members. Genes: FJU11_00060 (A0A506UI45)
